A KEGG organism pathway
Organism: Paenibacillus tianjinensis (Prokaryotes > Bacteria > Bacilli > Paenibacillus)
Projected from a reference pathway through KEGG orthologs, so not all of it need apply to this organism.

Interactions and regulation (reference wiring, genes placed by orthology):
  Key: -> activation, -| inhibition, => induced expression, =| repressed expression, --- binding, -+- dissociation, ..> indirect effect, -/- lost interaction, ... state change.
  JRJ22_21980 [iscS]/JRJ22_22495 [iscS] -> JRJ22_11865 [TST]
  JRJ22_21980 [iscS]/JRJ22_22495 [iscS] -> JRJ22_14060 [tusA]
  JRJ22_21980 [iscS]/JRJ22_22495 [iscS] -> JRJ22_14975 [moeB]
  JRJ22_21980 [iscS]/JRJ22_22495 [iscS] -> thiI

Genes:
  JRJ22_21980: cysteine desulfurase [K04487; EC 2.8.1.7]
  JRJ22_22495: cysteine desulfurase [K04487; EC 2.8.1.7]
  JRJ22_11865: sulfurtransferase [K01011; EC 2.8.1.1, 2.8.1.2]
  JRJ22_14060: sulfurtransferase TusA family protein [K04085; EC 2.8.1.-]
  mnmA (JRJ22_22550): tRNA 2-thiouridine(34) synthase MnmA [K00566; EC 2.8.1.13]
  JRJ22_08460: molybdenum cofactor biosynthesis protein MoaE [K03635; EC 2.8.1.12]
  moaA (JRJ22_21320): GTP 3',8-cyclase MoaA [K03639; EC 4.1.99.22]
  moaA (JRJ22_27270): GTP 3',8-cyclase MoaA [K03639; EC 4.1.99.22]
  JRJ22_14975: ThiF family adenylyltransferase [K21029; EC 2.7.7.80]
  moaC (JRJ22_04325): cyclic pyranopterin monophosphate synthase MoaC [K03637; EC 4.6.1.17]
  JRJ22_04330: MogA/MoaB family molybdenum cofactor biosynthesis protein [K03831; EC 2.7.7.75]
  JRJ22_15760: MogA/MoaB family molybdenum cofactor biosynthesis protein [K03638; EC 2.7.7.75]
  thiI (JRJ22_21975): tRNA 4-thiouridine(8) synthase ThiI [K03151; EC 2.8.1.4]
  thiS (JRJ22_08920): sulfur carrier protein ThiS [K03154]

The pathway described above: Sulfur relay system - Paenibacillus tianjinensis
KEGG pathway ptj04122
Class: Genetic Information Processing > Folding, sorting and degradation
